Insect hormone biosynthesis - Myotis daubentonii (Daubenton's bat)
KEGG pathway mdt00981
Organism: Myotis daubentonii (Daubenton's bat) (Eukaryotes > Animals > Mammals > Chiroptera)
Projected from a reference pathway through KEGG orthologs, so not all of it need apply to this organism.
Class: Metabolism > Metabolism of terpenoids and polyketides

Reactions
- 2-trans,6-trans-Farnesal => Farnesoic acid. 2-trans,6-trans-Farnesal + NAD+ + H2O <=> Farnesoic acid + NADH + H+ (R08146, EC 1.2.1.3). Catalysed by aldehyde dehydrogenase (NAD+): ALDH1B1 (132212167), ALDH16A1 (132216183), ALDH3A2 (132217947), ALDH2 (132221848).
